EMBL GEMs Methylovulum miyakonense HT12: Energy Metabolism
Organism: Methylovulum miyakonense HT12
5 reactions and 5 genes.
The model file names no subsystems; reactions are grouped by the subsystem or pathway that their identifiers have in BiGG, VMH, KEGG or MetaCyc, so a group may be only a fragment of its pathway.

1. Quinon:iron(III) oxidoreductase (FERIRDe)
   2 Fe3+ [extracellular space] + Ubiquinol [cytosol] -> 2 Fe2+ [extracellular space] + 2 H+ [extracellular space] + Ubiquinone [cytosol]

2. NADH dehydrogenase (NADHDH)
   3 H+ [cytosol] + NADH [cytosol] + Ubiquinone [cytosol] -> NAD+ [cytosol] + 2 H+ [extracellular space] + Ubiquinol [cytosol]
   Genes: WP_019865767.1

3. Cytochrome b Cytochrome c electron transfer (CYTBCYTC)
   Ferrocytochrome c C42H53FeN8O6S2 + Ferricytochrome c <-> Ferricytochrome b + Ferrocytochrome C  (cytosol)
   Genes: WP_019865930.1

4. Cytochrome b Menaquinone oxidoreductase (CYTBMQOR2pp)
   Menaquinol 8 [cytosol] + 2 Ferricytochrome b [cytosol] -> Menaquinone 8 [cytosol] + 2 H+ [periplasm] + 2 Ferrocytochrome c C42H53FeN8O6S2 [cytosol]

5. Hydrogenase (menaquinone8: 2 protons) (HYD2)
   2 H+ [cytosol] + H2 [cytosol] + Menaquinone 8 [cytosol] -> Menaquinol 8 [cytosol] + 2 H+ [extracellular space]
   Genes: WP_019865809.1 and WP_019865813.1 and WP_019865814.1